EMBL GEMs Spirochaeta africana DSM 8902: Reactions with no subsystem
Organism: Spirochaeta africana DSM 8902
18 reactions and 16 genes.

reaction | equation | compartment | EC | gene rule | PMID
Alcohol dehydrogenase (ethanol, NADP) | Acetaldehyde + H+ + Nicotinamide adenine dinucleotide phosphate - reduced -> Ethanol + Nicotinamide adenine dinucleotide phosphate | cytosol | 1.1.1.71 | WP_014455820.1 | -
Alcohol dehydrogenase (propanol) | Nicotinamide adenine dinucleotide + 1-Propanol <-> H+ + Nicotinamide adenine dinucleotide - reduced + Propanal | cytosol | 1.1.1.202 | WP_014454330.1 or WP_041397292.1 | -
Arsenate reductase (thioredoxin) | Arsenate + Reduced thioredoxin -> Arsenite + H2O + Oxidized thioredoxin | cytosol | 1.20.4.4 | WP_014455809.1 | -
CYSS2 | O-Acetyl-L-serine + Thiosulfate -> Acetate + S-Sulfo-L-cysteine | cytosol | 2.5.1.47 | WP_041398237.1 | -
SCYSSL | 2 Reduced glutathione + S-Sulfo-L-cysteine <-> L-Cysteine + Oxidized glutathione + H+ + Sulfite | cytosol | - | - | -
Biomass reaction | 0.000215957 10-Formyltetrahydrofolate + 0.497466 L-Alanine + 0.000215957 S-Adenosyl-L-methionine + 0.286451 L-Arginine + 0.233442 L-Asparagine + 0.233442 L-Aspartate + 52.4155 ATP + 0.00504062 Calcium + 0.00504062 Chloride + 0.000557809 Coenzyme A + 9.68419e-05 Co2+ + 0.129292 CTP + 0.000686609 Cu2+ + 0.0886878 L-Cysteine + 0.0253397 DATP + 0.0261638 DCTP + 0.0261638 DGTP + 0.0253397 DTTP + 0.000215957 Flavin adenine dinucleotide oxidized + 0.00650293 Fe2+ + 0.00756142 Fe3+ + 0.254849 L-Glutamine + 0.254849 L-Glutamate + 0.59329 Glycine + 0.208303 GTP + 47.0666 H2O + 0.0917461 L-Histidine + 0.281354 L-Isoleucine + 0.189029 Potassium + 0.436303 L-Leucine + 0.332324 L-Lysine + 0.148832 L-Methionine + 0.00840103 Magnesium + 0.000215957 5,10-Methylenetetrahydrofolate + 0.000669178 Mn2+ + 9.68419e-05 Menaquinol 8 + 0.00177318 Nicotinamide adenine dinucleotide + 0.000432883 Nicotinamide adenine dinucleotide phosphate + 0.179414 L-Phenylalanine + 0.214074 L-Proline + 0.000215957 Pyridoxal 5'-phosphate + 0.000215957 Riboflavin + 0.208977 L-Serine + 0.004201 Sulfate + 0.000215957 5,6,7,8-Tetrahydrofolate + 0.000215957 Thiamine diphosphate + 0.245675 L-Threonine + 0.0550478 L-Tryptophan + 0.133541 L-Tyrosine + 0.0968419 Undecaprenyl-diphospho-N-acetylmuramoyl-(N-acetylglucosamine)-L-ala-D-glu-meso-2,6-diaminopimeloyl-D-ala-D-ala + 0.139553 UTP + 0.409798 L-Valine + 0.000330231 Zinc -> 52.2462 ADP + 52.2462 H+ + 52.242 Phosphate + 0.749462 Diphosphate | cytosol | - | - | -
Glutaredoxin reductase | Glutaredoxin (oxidized) + 2 Reduced glutathione -> Glutaredoxin (reduced) + Oxidized glutathione | cytosol | 1.8.4.2 | WP_014454943.1 | -
Acetohydroxy acid isomeroreductase | (S)-2-Acetolactate + H+ + Nicotinamide adenine dinucleotide phosphate - reduced -> (R)-2,3-Dihydroxy-3-methylbutanoate + Nicotinamide adenine dinucleotide phosphate | cytosol | 1.1.1.86 | WP_014454624.1 | -
3-ketoacyl-CoA thiolase | 3-Oxohexadecanoyl-CoA + Coenzyme A -> Acetyl-CoA + Tetradecanoyl-CoA (n-C14:0CoA) | cytosol | 2.3.1.9 | - | -
Hydroxymethylglutaryl CoA synthase (ir) | Acetoacetyl-CoA + Acetyl-CoA + H2O -> Coenzyme A + H+ + Hydroxymethylglutaryl CoA | cytosol | 2.3.3.10 | WP_014454480.1 | -
Hydroxymethylglutaryl CoA reductase (ir) | 2 H+ + 2 Nicotinamide adenine dinucleotide phosphate - reduced + Hydroxymethylglutaryl CoA -> Coenzyme A + 2 Nicotinamide adenine dinucleotide phosphate + R Mevalonate | cytosol | 1.1.1.34 | WP_014454478.1 | -
Pyruvate synthase | Coenzyme A + Pyruvate + Ferredoxin (oxidized form 4:2) <-> Acetyl-CoA + CO2 + H+ + Ferredoxin (reduced form 4:2) | cytosol | - | WP_014454638.1 | -
Ferredoxin : nadp reductase | H+ + Nicotinamide adenine dinucleotide - reduced + 2 Nicotinamide adenine dinucleotide phosphate + Ferredoxin (reduced form 4:2) -> Nicotinamide adenine dinucleotide + 2 Nicotinamide adenine dinucleotide phosphate - reduced + Ferredoxin (oxidized form 4:2) | cytosol | - | WP_014456831.1 | -
KDOCT | CTP + 3-Deoxy-D-manno-2-octulosonate -> CMP-3-deoxy-D-manno-octulosonate + Diphosphate | cytosol | 2.7.7.38 | - | -
Nicotinate phosphoribosyltransferase | Nicotinate D-ribonucleotide + Diphosphate <-> H+ + Nicotinate + 5-Phospho-alpha-D-ribose 1-diphosphate | cytosol | - | WP_014455185.1 | -
NADH oxidase | H+ + Nicotinamide adenine dinucleotide - reduced + O2 -> Hydrogen peroxide + Nicotinamide adenine dinucleotide | cytosol | 1.6.3.3 | WP_014454428.1 and WP_014454429.1 | -
Phosphoglycerate kinase | 3-Phospho-D-glyceroyl phosphate + ADP <-> 3-Phospho-D-glycerate + ATP | cytosol | - | WP_014455673.1 | -
Phosphoglycerate mutase | 3-Phospho-D-glycerate <-> D-Glycerate 2-phosphate | cytosol | 5.4.2.12 | WP_014454626.1 | -

Genes: WP_014455820.1, WP_014454330.1, WP_041397292.1, WP_014455809.1, WP_041398237.1, WP_014456831.1, WP_014454943.1, WP_014454478.1, WP_014454480.1, WP_014454624.1, WP_014455185.1, WP_014454428.1, WP_014454429.1, WP_014455673.1, WP_014454626.1, WP_014454638.1